Gibberellin biosynthesis II (early C-3 hydroxylation)

Organism: Chara braunii
Source: Plant Reactome R-CBA-1119377; GO: gibberellin biosynthetic process (GO:0009686)

Inferred computationally, by protein orthology, from the curated rice pathway; names of forms and residue numbers follow that pathway's proteins.

Parent pathway: Hormone signaling, transport, and metabolism

Steps in order:

(1) GA14+O2+alpha-ketoglutarate->GA37+CO2+succinate
Equation: GA14 + O2 + 2OG -> GA37 + CO2 + SUCCA
Compartment: cytosol
Where:
  GA14 = gibberellin A14
  2OG = 2-oxoglutarate(2-)
  GA37 = gibberellin A37
  SUCCA = succinate(2-)
Followed by: step 2

(2) GA37+alpha-ketoglutarate+O2->GA36+succinate+CO2+H2O
Equation: GA37 + 2OG + O2 -> GA36 + SUCCA + CO2 + H2O
Compartment: cytosol
Where:
  GA36 = gibberellin A36
Followed by: step 3

(3) GA36+O2+alpha-ketoglutarate->GA4+succinate+CO2
Equation: GA36 + O2 + 2OG -> GA4 + SUCCA + CO2
Compartment: cytosol
Where:
  GA4 = gibberellin A4